Threonine and Lysine Metabolism in Flavobacterium columnare ATCC 49512
Subsystem of EMBL GEMs Flavobacterium columnare ATCC 49512, a genome-scale metabolic model of Flavobacterium columnare ATCC 49512. It holds 11 reactions and 12 genes.
The model file names no subsystems; reactions are grouped by the subsystem or pathway that their identifiers have in BiGG, VMH, KEGG or MetaCyc, so a group may be only a fragment of its pathway.

reaction | equation | compartment | EC | gene rule | PMID
ASPK: Aspartate kinase | L-Aspartate + ATP <-> 4-Phospho-L-aspartate + ADP | cytosol | 2.7.2.4 | WP_014164915.1 or HUE53_RS05450 | -
ASAD: Aspartate-semialdehyde dehydrogenase | L-Aspartate 4-semialdehyde + Nicotinamide adenine dinucleotide phosphate + Phosphate <-> 4-Phospho-L-aspartate + H+ + Nicotinamide adenine dinucleotide phosphate - reduced | cytosol | 1.2.1.11 | WP_014164384.1 | -
ATHRDHr: L-allo-threonine dehydrogenase | L-Allo-threonine + Nicotinamide adenine dinucleotide phosphate <-> L-2-Amino-3-oxobutanoate + H+ + Nicotinamide adenine dinucleotide phosphate - reduced | cytosol | 1.1.1.381 | WP_014164303.1 | -
HSDy: Homoserine dehydrogenase (NADPH) | L-Homoserine + Nicotinamide adenine dinucleotide phosphate <-> L-Aspartate 4-semialdehyde + H+ + Nicotinamide adenine dinucleotide phosphate - reduced | cytosol | 1.1.1.3 | WP_014164915.1 | -
DHDPS: Dihydrodipicolinate synthase | L-Aspartate 4-semialdehyde + Pyruvate -> 2,3-Dihydrodipicolinate + H+ + 2 H2O | cytosol | - | dapA or HUE53_RS02785 | -
DHDPRy: Dihydrodipicolinate reductase (NADPH) | 2,3-Dihydrodipicolinate + H+ + Nicotinamide adenine dinucleotide phosphate - reduced -> Nicotinamide adenine dinucleotide phosphate + 2,3,4,5-Tetrahydrodipicolinate | cytosol | 1.3.1.26 | dapB | -
THDPS: Tetrahydrodipicolinate succinylase | H2O + Succinyl-CoA + 2,3,4,5-Tetrahydrodipicolinate -> Coenzyme A + N-Succinyl-2-L-amino-6-oxoheptanedioate | cytosol | 2.3.1.117 | WP_014165333.1 | -
SDPTA: Succinyldiaminopimelate transaminase | 2-Oxoglutarate + N-Succinyl-LL-2,6-diaminoheptanedioate <-> L-Glutamate + N-Succinyl-2-L-amino-6-oxoheptanedioate | cytosol | 2.6.1.17 | - | -
SDPDS: Succinyl-diaminopimelate desuccinylase | H2O + N-Succinyl-LL-2,6-diaminoheptanedioate -> LL-2,6-Diaminoheptanedioate + Succinate | cytosol | 3.5.1.18 | WP_014165814.1 | -
DAPE: Diaminopimelate epimerase | LL-2,6-Diaminoheptanedioate <-> Meso-2,6-Diaminoheptanedioate | cytosol | 5.1.1.7 | dapF | -
DAPDC: Diaminopimelate decarboxylase | Meso-2,6-Diaminoheptanedioate + H+ -> CO2 + L-Lysine | cytosol | 4.1.1.20 | HUE53_RS00430 or lysA | -

Genes: WP_014164384.1, WP_014164915.1, HUE53_RS05450, WP_014164303.1, HUE53_RS00430, lysA, dapF, dapB, dapA, HUE53_RS02785, WP_014165814.1, WP_014165333.1